Pathway: Polyketide sugar unit biosynthesis - Chamaesiphon minutus
KEGG pathway cmp00523
Organism: Chamaesiphon minutus (Prokaryotes > Bacteria > Cyanobacteriota > Chamaesiphon)
Genes are placed on KEGG's reference pathway by orthology. The organism may not use every step.
Class: Metabolism > Metabolism of terpenoids and polyketides

dTDP-L-Rha biosynthesis, Glc-1P => dTDP-L-Rha (module M00793, complete in this genome)
(1) D-Glucose 1-phosphate => dTDP-glucose. dTTP + D-Glucose 1-phosphate <=> Diphosphate + dTDP-glucose (R02328, EC 2.7.7.24). Catalysed by glucose-1-phosphate thymidylyltransferase: Cha6605_3236.
(2) dTDP-glucose => dTDP-4-oxo-6-deoxy-D-glucose. dTDP-glucose <=> dTDP-4-oxo-6-deoxy-D-glucose + H2O (R06513, EC 4.2.1.46). Catalysed by dTDP-glucose 4,6-dehydratase: Cha6605_3235.
(3) dTDP-4-oxo-6-deoxy-D-glucose <=> dTDP-4-dehydro-beta-L-rhamnose (R06514, EC 5.1.3.13). Catalysed by dTDP-4-dehydrorhamnose 3,5-epimerase: Cha6605_3237.
(4) dTDP-4-dehydro-beta-L-rhamnose => dTDP-L-rhamnose. dTDP-L-rhamnose + NADP+ <=> dTDP-4-dehydro-beta-L-rhamnose + NADPH + H+ (R02777, EC 1.1.1.133). Catalysed by dTDP-4-dehydrorhamnose reductase: Cha6605_0692, Cha6605_3711.

Compounds on the reference map, across all species
D-Glucose 1-phosphate; dTDP-4-dehydro-beta-L-rhamnose; dTDP-glucose; dTDP-6-deoxy-beta-L-talose; dTDP-L-rhamnose; dTDP-4-amino-4,6-dideoxy-D-glucose; dTDP-D-glucuronate; dTDP-3,4-dioxo-2,6-dideoxy-D-glucose; dTDP-D-fucose; dTDP-4-dimethylamino-4,6-dideoxy-5-C-methyl-D-allose; dTDP-4-oxo-5-C-methyl-L-rhamnose; dTDP-4-amino-4,6-dideoxy-5-C-methyl-D-allose; dTDP-4-oxo-6-deoxy-D-glucose; dTDP-3-oxo-6-deoxy-D-glucose; dTDP-3-oxo-4,6-dideoxy-D-glucose; dTDP-3-amino-3,4,6-trideoxy-D-glucose; dTDP-D-desosamine; dTDP-6-deoxy-D-allose; dTDP-3-methyl-4-oxo-2,6-dideoxy-L-allose; dTDP-L-mycarose; Maltol; dTDP-L-megosamine; dTDP-L-olivose; dTDP-L-oleandrose; dTDP-4-oxo-2,6-dideoxy-D-glucose; dTDP-3-amino-3,6-dideoxy-D-glucose; dTDP-4-oxo-6-deoxy-D-allose; dTDP-4-oxo-2,6-dideoxy-L-mannose; dTDP-4-oxo-2,6-dideoxy-D-allose; dTDP-D-mycaminose; dTDP-3-amino-2,3,6-trideoxy-4-keto-D-glucose; dTDP-5-dimethyl-L-lyxose; dTDP-3-oxo-2,6-dideoxy-D-glucose; dTDP-2,6-dideoxy-D-kanosamine; dTDP-D-angolosamine; dTDP-4-oxo-2,3,6-trideoxy-D-glucose; dTDP-4-amino-2,3,4,6-tetradeoxy-D-glucose; dTDP-D-forosamine; dTDP-3-methyl-4-oxo-2,6-dideoxy-D-glucose; dTDP-3-amino-3,6-dideoxy-alpha-D-galactopyranose; dTDP-3-dimethylamino-3,6-dideoxy-alpha-D-galactopyranose; dTDP-3-dehydro-6-deoxy-alpha-D-galactopyranose; dTDP-3-acetamido-3,6-dideoxy-alpha-D-galactopyranose; dTDP-alpha-D-fucofuranose; dTDP-3-O-methyl-4-oxo-2,6-dideoxy-L-mannose; dTDP-3-N,N-dimethylamino-2,3,6-trideoxy-4-keto-D-glucose; dTDP-3-N,N-dimethylamino-4-oxo-2,3,6-trideoxy-L-allose; dTDP-4-hydroxyamino-4,6-dideoxy-alpha-D-glucose; dTDP-4-deoxy-4-thio-alpha-D-digitoxose; dTDP-3-O-methyl-beta-L-rhamnose; dTDP-4-oxo-alpha-D-xylose; dTDP-4-oxo-2-deoxy-alpha-D-pentos-2-ene; dTDP-4-oxo-2-deoxy-beta-L-xylose; dTDP-4-amino-2,4-dideoxy-beta-L-xylose; dTDP-4-methylamino-2,4-dideoxy-beta-L-xylose; dTDP-4-ethylamino-3-O-methyl-2,4-dideoxy-L-threo-pentopyranose; dTDP-3-methyl-4-oxo-alpha-D-ribopyranose; dTDP-madurosamine

Modules complete in this genome
dTDP-L-Rha biosynthesis, Glc-1P => dTDP-L-Rha (M00793)

Related pathways
Novobiocin biosynthesis; Amino sugar and nucleotide sugar metabolism; Streptomycin biosynthesis
